Organism: Durio zibethinus
Source: MapMan bin assignment (PLAZA 5.0)

Component (5):
Duzib132G0111, Duzib133G0831, Duzib138G0763, Duzib170G1082, Duzib213G1081

MapMan bin: DNA damage response > homologous recombination repair (HR) > BRCA1-BARD1 DNA-damage response heterodimer
Identifier: 14.3.1
Parent bin: DNA damage response > homologous recombination repair (HR)
Child terms with annotated genes: DNA damage response > homologous recombination repair (HR) > BRCA1-BARD1 DNA-damage response heterodimer > component BRCA1/BARD1 (5)
